Organism: Capsicum annuum
Source: MapMan bin assignment (PLAZA 5.0)

Genes assigned to this bin (1):
- CAN.G572.47

MapMan bin: RNA processing > organelle machinery > pre-mRNA splicing > mitochondrial RNA splicing > group-II intron splicing > splicing factor (MISF68)
Identifier: 16.11.4.2.1.11
Parent bin: RNA processing > organelle machinery > pre-mRNA splicing > mitochondrial RNA splicing > group-II intron splicing
